Protein lipoylation via endogenous pathway in Halodesulfovibrio spirochaetisodalis

Class: Protein modification. Proteins placed by automatic annotation (unreviewed entries).

Sub-pathway: protein N(6)-(lipoyl)lysine from octanoyl-[acyl-carrier-protein]
Step 1 of 2: lipoyl(octanoyl) transferase (EC 2.3.1.181). Genes: lipB (SP90_10165, A0A1B7XBZ4)
  octanoyl-[ACP] + L-lysyl-[protein] = N(6)-octanoyl-L-lysyl-[protein] + holo-[ACP] + H(+) [RHEA:17665]
Step 2 of 2: lipoyl synthase (EC 2.8.1.8). Genes: lipA (SP90_10160, A0A1B7XBW7)
  [[Fe-S] cluster scaffold protein carrying a second [4Fe-4S](2+) cluster] + N(6)-octanoyl-L-lysyl-[protein] + 2 oxidized [2Fe-2S]-[ferredoxin] + 2 S-adenosyl-L-methionine + 4 H(+) = [[Fe-S] cluster scaffold protein] + N(6)-[(R)-dihydrolipoyl]-L-lysyl-[protein] + 4 Fe(3+) + 2 hydrogen sulfide + 2 5'-deoxyadenosine + 2 L-methionine + 2 reduced [2Fe-2S]-[ferredoxin] [RHEA:16585]
